Cyanoamino acid metabolism - Helicobacter felistomachi
KEGG pathway hfi00460
Organism: Helicobacter felistomachi (Prokaryotes > Bacteria > Campylobacterota > Helicobacter)
The steps and any description are KEGG's general ones. This genome's genes are matched to them by orthology.
Only part of this genome's gene assignments is listed here.
Class: Metabolism > Metabolism of other amino acids

[Reactions]
Formamide => Ammonia. Formamide + H2O <=> Formate + Ammonia (R00524, EC 3.5.1.49). Catalysed by formamidase: amiF (NHP21005_02310).
3-Cyano-L-alanine => gamma-Glutamyl-beta-cyanoalanine. 3-Cyano-L-alanine + L-Glutamate <=> gamma-Glutamyl-beta-cyanoalanine + H2O (R03970, EC 2.3.2.2). Catalysed by gamma-glutamyltranspeptidase / glutathione hydrolase: ggt (NHP21005_16350).
3-Aminopropiononitrile => gamma-Glutamyl-beta-aminopropiononitrile. 3-Aminopropiononitrile + L-Glutamate <=> gamma-Glutamyl-beta-aminopropiononitrile + H2O (R03971, EC 2.3.2.2). Catalysed by gamma-glutamyltranspeptidase / glutathione hydrolase: ggt.
Glycine <=> L-Serine. 5,10-Methylenetetrahydrofolate + Glycine + H2O <=> Tetrahydrofolate + L-Serine (R00945, EC 2.1.2.1). Catalysed by glycine hydroxymethyltransferase: glyA (NHP21005_00080).
